# Cell wall organisation > cutin and suberin > export > suberin/cutin lipid exporter (DSO)

Organism: Aegilops tauschii
Source: MapMan bin assignment (PLAZA 5.0)

Genes assigned to this bin (2):
- AET1Gv20423600
- AET2Gv20837000

Identifier: 21.9.4.1
Parent bin: Cell wall organisation > cutin and suberin > export
